Regulon: Cc11_g00490 targets
Species: Coffea canephora
Database: PlantRegMap
Method: promoter scan with the factor's binding motif, no further support

Genes with the motif in their promoter (404):
Cc02_g32970, Cc00_g05750, Cc08_g15900, Cc02_g29190, Cc02_g15300, Cc00_g04720, Cc04_g15900, Cc06_g13640, Cc07_g01850, Cc04_g12480, Cc02_g08910, Cc04_g01270, Cc11_g04400, Cc00_g12030, Cc06_g12990, Cc00_g04610, Cc11_g13370, Cc02_g21600, Cc06_g08290, Cc09_g01260, Cc05_g07730, Cc06_g11560, Cc05_g07150, Cc01_g06770, Cc11_g03220,
Cc02_g33440, Cc06_g20040, Cc00_g04280, Cc06_g18910, Cc09_g04400, Cc01_g06940, Cc11_g05190, Cc05_g04360, Cc06_g18050, Cc02_g27800, Cc02_g22980, Cc08_g07500, Cc10_g06070, Cc00_g26360, Cc02_g35650, Cc04_g03880, Cc00_g24190, Cc02_g11320, Cc02_g23260, Cc11_g09890, Cc10_g14060, Cc06_g22810, Cc06_g10600, Cc04_g11110, Cc00_g05900,
Cc00_g22730, Cc08_g01120, Cc02_g16090, Cc06_g23080, Cc04_g10980, Cc11_g07050, Cc02_g25470, Cc00_g30430, Cc04_g17190, Cc02_g31580, Cc06_g23270, Cc02_g09670, Cc08_g17110, Cc10_g08180, Cc04_g13460, Cc06_g16310, Cc10_g13460, Cc11_g05090, Cc01_g00170, Cc09_g08490, Cc06_g20990, Cc00_g01830, Cc04_g07650, Cc02_g18460, Cc01_g21500,
Cc01_g21100, Cc07_g08800, Cc00_g08290, Cc01_g07310, Cc07_g05520, Cc04_g03040, Cc00_g00640, Cc00_g08910, Cc02_g22380, Cc02_g28800, Cc10_g06290, Cc00_g18920, Cc10_g09430, Cc01_g05460, Cc06_g14470, Cc07_g11740, Cc00_g34670, Cc10_g05920, Cc11_g15110, Cc07_g16800, Cc10_g12590, Cc00_g31470, Cc04_g01370, Cc00_g04210, Cc11_g15780,
Cc06_g13000, Cc06_g09790, Cc00_g12890, Cc00_g12290, Cc07_g10950, Cc02_g21870, Cc02_g13650, Cc04_g04700, Cc10_g07500, Cc11_g01790, Cc11_g08910, Cc01_g07170, Cc04_g09980, Cc02_g32750, Cc00_g27650, Cc02_g03470, Cc09_g04170, Cc02_g34060, Cc00_g02530, Cc00_g06910, Cc03_g15040, Cc04_g09600, Cc02_g31420, Cc02_g37620, Cc03_g02250,
Cc03_g09900, Cc04_g16410, Cc10_g05430, Cc00_g19080, Cc05_g06760, Cc02_g32790, Cc02_g22450, Cc00_g16670, Cc04_g04250, Cc02_g27130, Cc10_g02080, Cc06_g10290, Cc03_g02400, Cc04_g10200, Cc02_g39840, Cc03_g09700, Cc09_g08740, Cc11_g13650, Cc03_g06660, Cc07_g00920, Cc04_g16180, Cc08_g13930, Cc02_g08350, Cc09_g03090, Cc05_g01620,
Cc02_g36860, Cc00_g02200, Cc04_g04580, Cc07_g14730, Cc10_g03810, Cc00_g25720, Cc07_g12060, Cc06_g18060, Cc07_g15740, Cc00_g02970, Cc08_g05240, Cc04_g05980, Cc11_g17510, Cc08_g02390, Cc06_g17970, Cc06_g07150, Cc01_g12720, Cc06_g07870, Cc07_g13840, Cc04_g13970, Cc03_g12930, Cc05_g03080, Cc02_g18890, Cc10_g05390, Cc10_g02190,
Cc02_g36230, Cc10_g02740, Cc10_g02810, Cc02_g05470, Cc04_g02090, Cc09_g03040, Cc01_g20160, Cc05_g02330, Cc06_g21810, Cc02_g30080, Cc04_g13820, Cc11_g10040, Cc07_g15980, Cc07_g20940, Cc04_g04330, Cc00_g24670, Cc00_g29370, Cc06_g20070, Cc03_g01370, Cc11_g12330, Cc00_g26000, Cc07_g13260, Cc11_g08690, Cc09_g02380, Cc03_g06140,
Cc04_g11880, Cc04_g10020, Cc06_g19290, Cc06_g03900, Cc02_g26490, Cc10_g05950, Cc01_g12220, Cc07_g12840, Cc01_g05380, Cc01_g21360, Cc11_g13920, Cc02_g16690, Cc01_g04830, Cc09_g00450, Cc01_g07550, Cc04_g14520, Cc07_g17480, Cc00_g22280, Cc03_g16150, Cc11_g04690, Cc07_g07730, Cc09_g00550, Cc08_g05440, Cc05_g04940, Cc00_g14870,
Cc02_g38450, Cc03_g06710, Cc00_g24690, Cc03_g14110, Cc07_g06660, Cc06_g12510, Cc10_g08240, Cc06_g07300, Cc03_g06750, Cc03_g11050, Cc00_g20670, Cc01_g16470, Cc06_g23680, Cc01_g02800, Cc05_g01050, Cc00_g20810, Cc00_g12510, Cc06_g12170, Cc01_g17460, Cc02_g30140, Cc00_g27230, Cc07_g14570, Cc06_g18450, Cc02_g16110, Cc00_g17700,
Cc10_g14960, Cc06_g02390, Cc04_g14360, Cc07_g20120, Cc02_g36280, Cc01_g18560, Cc07_g14170, Cc01_g08970, Cc03_g03330, Cc03_g08710, Cc11_g01750, Cc02_g20880, Cc02_g17410, Cc04_g14130, Cc06_g04190, Cc11_g10640, Cc02_g30150, Cc08_g03090, Cc06_g18870, Cc02_g29820, Cc06_g16490, Cc00_g17530, Cc00_g01940, Cc06_g13380, Cc06_g18490,
Cc05_g06030, Cc07_g06500, Cc01_g07530, Cc08_g08920, Cc06_g20200, Cc02_g20890, Cc08_g12980, Cc10_g12130, Cc07_g05510, Cc00_g33140, Cc02_g18390, Cc05_g01070, Cc02_g07230, Cc01_g06750, Cc06_g05370, Cc11_g05460, Cc06_g15420, Cc01_g15890, Cc08_g11960, Cc02_g32550, Cc01_g15140, Cc02_g01400, Cc11_g09100, Cc03_g15310, Cc04_g16820,
Cc10_g06360, Cc07_g13900, Cc06_g10620, Cc04_g17020, Cc01_g16190, Cc04_g05210, Cc07_g16570, Cc07_g01790, Cc00_g20110, Cc03_g08440, Cc03_g09950, Cc02_g08080, Cc02_g13420, Cc06_g03650, Cc02_g02660, Cc02_g07610, Cc04_g16280, Cc04_g11700, Cc00_g27280, Cc02_g01030, Cc05_g03360, Cc06_g16130, Cc07_g18500, Cc04_g16320, Cc07_g15090,
Cc06_g08460, Cc02_g35020, Cc04_g07510, Cc02_g16410, Cc01_g17510, Cc08_g04290, Cc10_g06490, Cc06_g11390, Cc02_g12360, Cc10_g13370, Cc07_g06840, Cc00_g06430, Cc05_g10790, Cc06_g20390, Cc08_g01150, Cc00_g15760, Cc01_g04150, Cc07_g10430, Cc08_g10650, Cc03_g03480, Cc10_g09900, Cc11_g02700, Cc07_g02830, Cc10_g11920, Cc08_g02770,
Cc01_g00920, Cc08_g08600, Cc09_g00860, Cc00_g17580, Cc01_g12890, Cc03_g13480, Cc02_g34440, Cc07_g07520, Cc11_g08830, Cc08_g13070, Cc04_g01480, Cc02_g08870, Cc06_g16450, Cc02_g01810, Cc11_g09980, Cc03_g03180, Cc09_g05090, Cc00_g11630, Cc02_g24780, Cc00_g09420, Cc04_g05880, Cc08_g12870, Cc02_g25280, Cc02_g32510, Cc06_g14700,
Cc02_g15630, Cc02_g37000, Cc04_g05910, Cc07_g11570, Cc10_g03400, Cc00_g02640, Cc09_g03640, Cc07_g14160, Cc11_g09590, Cc00_g33300, Cc01_g13950, Cc02_g31110, Cc09_g00570, Cc01_g07360, Cc06_g07890, Cc01_g09830, Cc00_g07800, Cc02_g18220, Cc08_g01510, Cc11_g13320, Cc11_g03230, Cc00_g15330, Cc09_g01190, Cc02_g33950, Cc10_g14500,
Cc00_g00350, Cc09_g09880, Cc01_g15310, Cc03_g03810
